Novobiocin biosynthesis - Corynebacterium atrinae
KEGG pathway catr00401
Organism: Corynebacterium atrinae (Prokaryotes > Bacteria > Actinomycetota > Corynebacterium)
Derived from the reference map by orthology, which does not show that the pathway is active here.
Class: Metabolism > Biosynthesis of other secondary metabolites

Reactions:
- L-Tyrosine <=> 3-(4-Hydroxyphenyl)pyruvate. L-Tyrosine + 2-Oxoglutarate <=> 3-(4-Hydroxyphenyl)pyruvate + L-Glutamate (R00734, EC 2.6.1.9). Catalysed by histidinol-phosphate aminotransferase: pat (CATRI_00835), hisC (CATRI_08490).
- Prephenate => 3-(4-Hydroxyphenyl)pyruvate. Prephenate + NAD+ <=> 3-(4-Hydroxyphenyl)pyruvate + CO2 + NADH + H+ (R01728, EC 1.3.1.12). Catalysed by prephenate dehydrogenase: CATRI_00920.
